A KEGG organism pathway
Organism: Psychrobacter noctis (Prokaryotes > Bacteria > other Gammaproteobacteria > Psychrobacter)
Derived from the reference map by orthology, which does not show that the pathway is active here.
Only part of this genome's gene assignments is listed here.

## Reactions
- 7-Carboxy-7-carbaguanine => 7-Cyano-7-carbaguanine. 2 ATP + Ammonia + 7-Carboxy-7-carbaguanine <=> 2 AMP + 2 Diphosphate + 7-Cyano-7-carbaguanine (R09978, EC 6.3.4.20). Catalysed by 7-cyano-7-deazaguanine synthase: queC (IEE84_08695).

The pathway described above: Folate biosynthesis - Psychrobacter noctis
KEGG pathway pnoc00790
Class: Metabolism > Metabolism of cofactors and vitamins

## Modules complete in this genome
- PreQ1 biosynthesis, GTP => 7-Aminomethyl-7-deazaguanine (M00988)
